Peptidoglycan biosynthesis - Phycisphaera mikurensis
KEGG pathway phm00550
Organism: Phycisphaera mikurensis (Prokaryotes > Bacteria > Planctomycetota > Phycisphaera)
Derived from the reference map by orthology, which does not show that the pathway is active here.
Class: Metabolism > Glycan biosynthesis and metabolism

[Reactions]
* UDP-N-acetyl-alpha-D-glucosamine => UDP-N-acetyl-3-(1-carboxyvinyl)-D-glucosamine. Phosphoenolpyruvate + UDP-N-acetyl-alpha-D-glucosamine <=> UDP-N-acetyl-3-(1-carboxyvinyl)-D-glucosamine + Orthophosphate (R00660, EC 2.5.1.7). Catalysed by UDP-N-acetylglucosamine 1-carboxyvinyltransferase: murA (PSMK_28350).
* UDP-N-acetyl-3-(1-carboxyvinyl)-D-glucosamine => UDP-N-acetylmuramate. UDP-N-acetylmuramate + NAD+ <=> UDP-N-acetyl-3-(1-carboxyvinyl)-D-glucosamine + NADH + H+ (R03191, EC 1.3.1.98). Catalysed by UDP-N-acetylmuramate dehydrogenase: murB (PSMK_07190).
* UDP-N-acetylmuramate => UDP-N-acetylmuramoyl-L-alanine. ATP + UDP-N-acetylmuramate + L-Alanine <=> ADP + Orthophosphate + UDP-N-acetylmuramoyl-L-alanine (R03193, EC 6.3.2.8). Catalysed by UDP-N-acetylmuramate--alanine ligase: murC (PSMK_24040).
* UDP-N-acetylmuramoyl-L-alanine => UDP-N-acetylmuramoyl-L-alanyl-D-glutamate. ATP + UDP-N-acetylmuramoyl-L-alanine + D-Glutamate <=> ADP + Orthophosphate + UDP-N-acetylmuramoyl-L-alanyl-D-glutamate (R02783, EC 6.3.2.9). Catalysed by UDP-N-acetylmuramoylalanine--D-glutamate ligase: murD (PSMK_14660).
* UDP-N-acetylmuramoyl-L-alanyl-gamma-D-glutamyl-L-lysine + D-Alanyl-D-alanine => UDPMurNAc(oyl-L-Ala-D-gamma-Glu-L-Lys-D-Ala-D-Ala). ATP + UDP-N-acetylmuramoyl-L-alanyl-gamma-D-glutamyl-L-lysine + D-Alanyl-D-alanine <=> ADP + Orthophosphate + UDPMurNAc(oyl-L-Ala-D-gamma-Glu-L-Lys-D-Ala-D-Ala) (R04573, EC 6.3.2.10). Catalysed by UDP-N-acetylmuramoyl-tripeptide--D-alanyl-D-alanine ligase: murF (PSMK_24970).
* UDPMurNAc(oyl-L-Ala-D-gamma-Glu-L-Lys-D-Ala-D-Ala) + di-trans,poly-cis-Undecaprenyl phosphate => MurAc(oyl-L-Ala-D-gamma-Glu-L-Lys-D-Ala-D-Ala)-diphospho-undecaprenol. UDPMurNAc(oyl-L-Ala-D-gamma-Glu-L-Lys-D-Ala-D-Ala) + di-trans,poly-cis-Undecaprenyl phosphate <=> UMP + MurAc(oyl-L-Ala-D-gamma-Glu-L-Lys-D-Ala-D-Ala)-diphospho-undecaprenol (R05629, EC 2.7.8.13). Catalysed by phospho-N-acetylmuramoyl-pentapeptide-transferase: mraY (PSMK_24980).
* MurAc(oyl-L-Ala-D-gamma-Glu-L-Lys-D-Ala-D-Ala)-diphospho-undecaprenol => Undecaprenyl-diphospho-N-acetylmuramoyl-(N-acetylglucosamine)-L-alanyl-gamma-D-glutamyl-L-lysyl-D-alanyl-D-alanine. MurAc(oyl-L-Ala-D-gamma-Glu-L-Lys-D-Ala-D-Ala)-diphospho-undecaprenol + UDP-N-acetyl-alpha-D-glucosamine <=> Undecaprenyl-diphospho-N-acetylmuramoyl-(N-acetylglucosamine)-L-alanyl-gamma-D-glutamyl-L-lysyl-D-alanyl-D-alanine + UDP (R05662, EC 2.4.1.227). Catalysed by UDP-N-acetylglucosamine--N-acetylmuramyl-(pentapeptide) pyrophosphoryl-undecaprenol N-acetylglucosamine transferase: murG (PSMK_07970).
* UDP-N-acetylmuramoyl-L-alanyl-D-glutamate => UDP-N-acetylmuramoyl-L-alanyl-gamma-D-glutamyl-meso-2,6-diaminopimelate. ATP + UDP-N-acetylmuramoyl-L-alanyl-D-glutamate + meso-2,6-Diaminoheptanedioate <=> ADP + Orthophosphate + UDP-N-acetylmuramoyl-L-alanyl-gamma-D-glutamyl-meso-2,6-diaminopimelate (R02788, EC 6.3.2.13). Catalysed by UDP-N-acetylmuramoyl-L-alanyl-D-glutamate--2,6-diaminopimelate ligase: murE (PSMK_05440).
* UDP-N-acetylmuramoyl-L-alanyl-gamma-D-glutamyl-meso-2,6-diaminopimelate + D-Alanyl-D-alanine => UDP-N-acetylmuramoyl-L-alanyl-D-glutamyl-6-carboxy-L-lysyl-D-alanyl-D-alanine. ATP + UDP-N-acetylmuramoyl-L-alanyl-gamma-D-glutamyl-meso-2,6-diaminopimelate + D-Alanyl-D-alanine <=> ADP + Orthophosphate + UDP-N-acetylmuramoyl-L-alanyl-D-glutamyl-6-carboxy-L-lysyl-D-alanyl-D-alanine (R04617, EC 6.3.2.10). Catalysed by UDP-N-acetylmuramoyl-tripeptide--D-alanyl-D-alanine ligase: murF.
* UDP-N-acetylmuramoyl-L-alanyl-D-glutamyl-6-carboxy-L-lysyl-D-alanyl-D-alanine + di-trans,poly-cis-Undecaprenyl phosphate => Undecaprenyl-diphospho-N-acetylmuramoyl-L-alanyl-D-glutamyl-meso-2,6-diaminopimeloyl-D-alanyl-D-alanine. UDP-N-acetylmuramoyl-L-alanyl-D-glutamyl-6-carboxy-L-lysyl-D-alanyl-D-alanine + di-trans,poly-cis-Undecaprenyl phosphate <=> UMP + Undecaprenyl-diphospho-N-acetylmuramoyl-L-alanyl-D-glutamyl-meso-2,6-diaminopimeloyl-D-alanyl-D-alanine (R05630, EC 2.7.8.13). Catalysed by phospho-N-acetylmuramoyl-pentapeptide-transferase: mraY.
* Undecaprenyl-diphospho-N-acetylmuramoyl-L-alanyl-D-glutamyl-meso-2,6-diaminopimeloyl-D-alanyl-D-alanine => Undecaprenyl-diphospho-N-acetylmuramoyl-(N-acetylglucosamine)-L-alanyl-D-glutamyl-meso-2,6-diaminopimeloyl-D-alanyl-D-alanine. Undecaprenyl-diphospho-N-acetylmuramoyl-L-alanyl-D-glutamyl-meso-2,6-diaminopimeloyl-D-alanyl-D-alanine + UDP-N-acetyl-alpha-D-glucosamine <=> Undecaprenyl-diphospho-N-acetylmuramoyl-(N-acetylglucosamine)-L-alanyl-D-glutamyl-meso-2,6-diaminopimeloyl-D-alanyl-D-alanine + UDP (R05032, EC 2.4.1.227). Catalysed by UDP-N-acetylglucosamine--N-acetylmuramyl-(pentapeptide) pyrophosphoryl-undecaprenol N-acetylglucosamine transferase: murG.
* UDP-N-acetyl-3-(1-carboxyvinyl)-D-glucosamine => UDP-N-acetylmuramate. UDP-N-acetylmuramate + NADP+ <=> UDP-N-acetyl-3-(1-carboxyvinyl)-D-glucosamine + NADPH + H+ (R03192, EC 1.3.1.98). Catalysed by UDP-N-acetylmuramate dehydrogenase: murB.
* D-Alanine <=> D-Alanyl-D-alanine. ATP + 2 D-Alanine <=> ADP + Orthophosphate + D-Alanyl-D-alanine (R01150, EC 6.3.2.4). Catalysed by D-alanine-D-alanine ligase: ddl (PSMK_20580).
* trans,trans-Farnesyl diphosphate => di-trans,poly-cis-Undecaprenyl diphosphate. trans,trans-Farnesyl diphosphate + 8 Isopentenyl diphosphate <=> di-trans,poly-cis-Undecaprenyl diphosphate + 8 Diphosphate (R06447, EC 2.5.1.31). Catalysed by undecaprenyl diphosphate synthase: uppS (PSMK_01000).
* di-trans,poly-cis-Undecaprenyl diphosphate => di-trans,poly-cis-Undecaprenyl phosphate. di-trans,poly-cis-Undecaprenyl diphosphate + H2O <=> di-trans,poly-cis-Undecaprenyl phosphate + Orthophosphate (R05627, EC 3.6.1.27). Catalysed by undecaprenyl-diphosphatase: uppP (PSMK_14590).

[Other genes on the map]
* PSMK_08120: putative penicillin-binding protein [K05515; EC 3.4.16.4]
* PSMK_21500: putative penicillin-binding protein [K03587; EC 3.4.16.4]
* dac (PSMK_13070): D-alanyl-D-alanine carboxypeptidase [K07259; EC 3.4.16.4, 3.4.21.-]
* dac (PSMK_26230): putative D-alanyl-D-alanine carboxypeptidase [K07259; EC 3.4.16.4, 3.4.21.-]
